Vitamin B6 metabolism - Cynara cardunculus var. scolymus (artichoke)
KEGG pathway ccav00750
Organism: Cynara cardunculus var. scolymus (artichoke) (Eukaryotes > Plants > Eudicots > Daisy family)
Derived from the reference map by orthology, which does not show that the pathway is active here.
Class: Metabolism > Metabolism of cofactors and vitamins

Reactions:
2-Oxo-3-hydroxy-4-phosphobutanoate <=> O-Phospho-4-hydroxy-L-threonine. O-Phospho-4-hydroxy-L-threonine + 2-Oxoglutarate <=> 2-Oxo-3-hydroxy-4-phosphobutanoate + L-Glutamate (R05085, EC 2.6.1.52). Catalysed by phosphoserine aminotransferase: 112524646.
Pyridoxine phosphate => Pyridoxal phosphate. Pyridoxine phosphate + Oxygen <=> Hydrogen peroxide + Pyridoxal phosphate (R00278, EC 1.4.3.5). Catalysed by pyridoxamine 5'-phosphate oxidase: 112523467; pyridoxal 5'-phosphate synthase / NAD(P)H-hydrate epimerase: 112503762.
D-Ribose 5-phosphate + D-Glyceraldehyde 3-phosphate + L-Glutamine => Pyridoxal phosphate. D-Ribose 5-phosphate + D-Glyceraldehyde 3-phosphate + L-Glutamine <=> Pyridoxal phosphate + L-Glutamate + 3 H2O + Orthophosphate (R10089, EC 4.3.3.6). Catalysed by pyridoxal 5'-phosphate synthase pdxS subunit: LOC112506777 (112506777), LOC112513695 (112513695), LOC112510525 (112510525), LOC112512245 (112512245), LOC112512246 (112512246), LOC112512096 (112512096), LOC112516660 (112516660); pyridoxal 5'-phosphate synthase pdxT subunit: 112520500.
O-Phospho-4-hydroxy-L-threonine => 4-Hydroxy-L-threonine. O-Phospho-4-hydroxy-L-threonine + H2O <=> 4-Hydroxy-L-threonine + Orthophosphate (R05086, EC 4.2.3.1). Catalysed by threonine synthase: 112516721, 112514897.
Pyridoxine <=> Pyridoxal. Pyridoxine + NADP+ <=> Pyridoxal + NADPH + H+ (R01708, EC 1.1.1.65). Catalysed by pyridoxine 4-dehydrogenase: 112527544.
Pyridoxal => Pyridoxal phosphate. ATP + Pyridoxal <=> ADP + Pyridoxal phosphate (R00174, EC 2.7.1.35). Catalysed by pyridoxine kinase: 112515594.
Pyridoxal phosphate => Pyridoxal. Pyridoxal phosphate + H2O <=> Pyridoxal + Orthophosphate (R00173, EC 3.1.3.74). Catalysed by pyridoxal phosphate phosphatase PHOSPHO2: 112510217, 112509598, 112500707.
Pyridoxine <=> Pyridoxal. Pyridoxine + Oxygen <=> Pyridoxal + Hydrogen peroxide (R01711, EC 1.4.3.5). Catalysed by pyridoxamine 5'-phosphate oxidase: 112523467; pyridoxal 5'-phosphate synthase / NAD(P)H-hydrate epimerase: 112503762.
Pyridoxine => Pyridoxine phosphate. ATP + Pyridoxine <=> ADP + Pyridoxine phosphate (R01909, EC 2.7.1.35). Catalysed by pyridoxine kinase: 112515594.
Pyridoxine phosphate => Pyridoxine. Pyridoxine + Orthophosphate <=> Pyridoxine phosphate + H2O (R01911, EC 3.1.3.74). Catalysed by pyridoxal phosphate phosphatase PHOSPHO2: 112510217, 112509598, 112500707.
Pyridoxamine phosphate => Pyridoxal phosphate. Pyridoxamine phosphate + H2O + Oxygen <=> Pyridoxal phosphate + Ammonia + Hydrogen peroxide (R00277, EC 1.4.3.5). Catalysed by pyridoxamine 5'-phosphate oxidase: 112523467; pyridoxal 5'-phosphate synthase / NAD(P)H-hydrate epimerase: 112503762.
Pyridoxamine <=> Pyridoxal. Pyridoxamine + H2O + Oxygen <=> Pyridoxal + Ammonia + Hydrogen peroxide (R01710, EC 1.4.3.5). Catalysed by pyridoxamine 5'-phosphate oxidase: 112523467; pyridoxal 5'-phosphate synthase / NAD(P)H-hydrate epimerase: 112503762.
Pyridoxamine => Pyridoxamine phosphate. ATP + Pyridoxamine <=> ADP + Pyridoxamine phosphate (R02493, EC 2.7.1.35). Catalysed by pyridoxine kinase: 112515594.
Pyridoxamine phosphate => Pyridoxamine. Pyridoxamine + Orthophosphate <=> Pyridoxamine phosphate + H2O (R02494, EC 3.1.3.74). Catalysed by pyridoxal phosphate phosphatase PHOSPHO2: 112510217, 112509598, 112500707.

Modules complete in this genome:
Pyridoxal phosphate biosynthesis, R5P + glyceraldehyde-3P + glutamine => pyridoxal-P (M00916)
